Pathway: Thiamine metabolism - Flaviflexus salsibiostraticola
KEGG pathway fsl00730
Organism: Flaviflexus salsibiostraticola (Prokaryotes > Bacteria > Actinomycetota > Flaviflexus)
The steps and any description are KEGG's general ones. This genome's genes are matched to them by orthology.
Class: Metabolism > Metabolism of cofactors and vitamins

Reactions
Thiamin monophosphate => Thiamin diphosphate. ATP + Thiamin monophosphate <=> ADP + Thiamin diphosphate (R00617, EC 2.7.4.16). Catalysed by thiamine-monophosphate kinase: thiL (EJO69_04120).
Thiamin monophosphate => Thiamine. Thiamin monophosphate + H2O <=> Thiamine + Orthophosphate (R02135, EC 3.1.3.100). Catalysed by ribosome biogenesis GTPase / thiamine phosphate phosphatase: rsgA (EJO69_06135).
Thiamin diphosphate => Thiamin monophosphate. Thiamin diphosphate + H2O <=> Thiamin monophosphate + Orthophosphate (R00615, EC 3.6.1.-). Catalysed by ribosome biogenesis GTPase / thiamine phosphate phosphatase: rsgA.
Thiamin diphosphate => Thiamin triphosphate. Thiamin diphosphate + ADP <=> Thiamin triphosphate + AMP (R11319, EC 2.7.4.3). Catalysed by adenylate kinase: EJO69_12135.
D-Glyceraldehyde 3-phosphate + Pyruvate => 1-Deoxy-D-xylulose 5-phosphate. Pyruvate + D-Glyceraldehyde 3-phosphate <=> 1-Deoxy-D-xylulose 5-phosphate + CO2 (R05636, EC 2.2.1.7). Catalysed by 1-deoxy-D-xylulose-5-phosphate synthase: dxs (EJO69_01810).
[Enzyme]-cysteine + L-Cysteine => [Enzyme]-S-sulfanylcysteine. [Enzyme]-cysteine + L-Cysteine <=> [Enzyme]-S-sulfanylcysteine + L-Alanine (R07460, EC 2.8.1.7). Catalysed by cysteine desulfurase: EJO69_05870.

Compounds on the reference map, across all species
NAD+; Pyridoxal phosphate; Pyruvate; Glycine; Thiamin diphosphate; L-Tyrosine; L-Cysteine; D-Glyceraldehyde 3-phosphate; Thiamine; Thiamin monophosphate; 4-Amino-5-hydroxymethyl-2-methylpyrimidine; Thiamine acetic acid; Thiamin triphosphate; Aminoimidazole ribotide; 5-(2-Hydroxyethyl)-4-methylthiazole; 4-Methyl-5-(2-phosphooxyethyl)thiazole; 4-Amino-2-methyl-5-(phosphooxymethyl)pyrimidine; 4-Amino-5-hydroxymethyl-2-methylpyrimidine diphosphate; Thiamine aldehyde; 1-Deoxy-D-xylulose 5-phosphate; Iminoglycine; Sulfur-carrier protein; [Enzyme]-cysteine; [Enzyme]-S-sulfanylcysteine; Adenylyl-[sulfur-carrier protein]; Thiocarboxy-[sulfur-carrier protein]; N-Formyl-4-amino-5-aminomethyl-2-methylpyrimidine; 2-[(2R,5Z)-2-Carboxy-4-methylthiazol-5(2H)-ylidene]ethyl phosphate; 2-(2-Carboxy-4-methylthiazol-5-yl)ethyl phosphate; 4-Amino-5-aminomethyl-2-methylpyrimidine; ADP-5-ethyl-4-methylthiazole-2-carboxylate

Related pathways
Glycolysis / Gluconeogenesis; Purine metabolism; Glycine, serine and threonine metabolism; Cysteine and methionine metabolism; Phenylalanine, tyrosine and tryptophan biosynthesis; Vitamin B6 metabolism
